A KEGG organism pathway
Organism: Micromonospora craniellae (Prokaryotes > Bacteria > Actinomycetota > Micromonospora)
The steps and any description are KEGG's general ones. This genome's genes are matched to them by orthology.

Reaction sequence 1
1. D-Fructose 6-phosphate <=> D-Mannose 6-phosphate. D-Mannose 6-phosphate <=> D-Fructose 6-phosphate (R00772, EC 5.3.1.8). Catalysed by mannose-6-phosphate isomerase: manA (ID554_07935); glucose/mannose-6-phosphate isomerase: ID554_07940.
2. D-Mannose 6-phosphate <=> D-Mannose 1-phosphate (R01818, EC 5.4.2.8). Catalysed by phosphomannomutase: ID554_07950, ID554_08740.
3. D-Mannose 1-phosphate => GDP-mannose. GTP + D-Mannose 1-phosphate <=> Diphosphate + GDP-mannose (R00885, EC 2.7.7.13). Catalysed by mannose-1-phosphate guanylyltransferase: ID554_08085.

Further reactions
GDP-mannose => GDP-4-dehydro-6-deoxy-D-mannose. GDP-mannose <=> GDP-4-dehydro-6-deoxy-D-mannose + H2O (R00888, EC 4.2.1.47). Catalysed by GDPmannose 4,6-dehydratase: gmd (ID554_03065).
D-Fructose => D-Fructose 6-phosphate. ATP + D-Fructose <=> ADP + D-Fructose 6-phosphate (R00760, EC 2.7.1.4). Catalysed by fructokinase: ID554_24750, ID554_24965.
D-Fructose 6-phosphate => D-Fructose 1,6-bisphosphate. ATP + D-Fructose 6-phosphate <=> ADP + D-Fructose 1,6-bisphosphate (R00756, EC 2.7.1.11). Catalysed by ATP-dependent phosphofructokinase / diphosphate-dependent phosphofructokinase: ID554_23660.
D-Fructose 1,6-bisphosphate => D-Fructose 6-phosphate. D-Fructose 1,6-bisphosphate + H2O <=> D-Fructose 6-phosphate + Orthophosphate (R00762, EC 3.1.3.11). Catalysed by fructose-1,6-bisphosphatase II: glpX (ID554_08490).
D-Fructose 6-phosphate <=> D-Fructose 1,6-bisphosphate. Diphosphate + D-Fructose 6-phosphate <=> Orthophosphate + D-Fructose 1,6-bisphosphate (R00764, EC 2.7.1.90). Catalysed by ATP-dependent phosphofructokinase / diphosphate-dependent phosphofructokinase: ID554_23660.
D-Fructose 1,6-bisphosphate <=> D-Glyceraldehyde 3-phosphate. D-Fructose 1,6-bisphosphate <=> Glycerone phosphate + D-Glyceraldehyde 3-phosphate (R01068, EC 4.1.2.13). Catalysed by fructose-bisphosphate aldolase, class II: fbaA (ID554_14580).
D-Glyceraldehyde 3-phosphate <=> Glycerone phosphate (R01015, EC 5.3.1.1). Catalysed by triosephosphate isomerase (TIM): ID554_24635.
D-Fructose 1-phosphate <=> Glycerone phosphate + D-Glyceraldehyde (R02568, EC 4.1.2.13). Catalysed by fructose-bisphosphate aldolase, class II: fbaA.
D-Fructose 1-phosphate => D-Fructose 1,6-bisphosphate. ATP + D-Fructose 1-phosphate <=> ADP + D-Fructose 1,6-bisphosphate (R13203, EC 2.7.1.56). Catalysed by 1-phosphofructokinase: ID554_22945.
1,4-beta-D-Mannan => D-Mannose. 1,4-beta-D-Mannan + (n-1) H2O <=> n D-Mannose (R01332, EC 3.2.1.78). Catalysed by mannan endo-1,4-beta-mannosidase: ID554_03680.
alpha-D-Glucose <=> D-Fructose (R00878, EC 5.3.1.5). Catalysed by xylose isomerase: ID554_21015.
D-Sorbitol => alpha-D-Glucose. D-Sorbitol + Oxygen <=> alpha-D-Glucose + Hydrogen peroxide (R11620, EC 1.1.3.41). Catalysed by alditol oxidase: ID554_22805.
D-Allose 6-phosphate <=> D-Allulose 6-phosphate (R09030, EC 5.3.1.6). Catalysed by ribose 5-phosphate isomerase B: ID554_21720.
L-Fucono-1,5-lactone => L-Fuconate. L-Fucono-1,5-lactone + H2O <=> L-Fuconate (R10689, EC 3.1.1.120). Catalysed by L-fucono-1,5-lactonase: ID554_30320.
L-Fuconate => 2-Dehydro-3-deoxy-L-fuconate. L-Fuconate <=> 2-Dehydro-3-deoxy-L-fuconate + H2O (R03688, EC 4.2.1.68). Catalysed by L-fuconate dehydratase: ID554_26195.
Mannitol <=> D-Fructose. Mannitol + NAD+ <=> D-Fructose + NADH + H+ (R00868, EC 1.1.1.67). Catalysed by mannitol 2-dehydrogenase: ID554_24745.

This pathway is Fructose and mannose metabolism - Micromonospora craniellae.
KEGG pathway mcra00051
Class: Metabolism > Carbohydrate metabolism

Modules complete in this genome
GDP-Man biosynthesis, Fru-6P => GDP-Man (M01000)
